Glycine, serine, alanine, and threonine metabolism in Bordetella bronchiseptica 253
Subsystem of EMBL GEMs Bordetella bronchiseptica 253, a genome-scale metabolic model of Bordetella bronchiseptica 253. It holds 4 reactions and 4 genes.
The model file names no subsystems; reactions are grouped by the subsystem or pathway that their identifiers have in BiGG, VMH, KEGG or MetaCyc, so a group may be only a fragment of its pathway.

1. Glycine C acetyltransferase  irreversible (GLYATi), EC 2.3.1.37
   L-2-Amino-3-oxobutanoate + CoA => Acetyl-CoA + Glycine  (cytosol)
   Genes: YP_006966803.1

2. HSDx, EC 1.1.1.3
   L-Homoserine + NAD+ <=> L-Aspartate 4-semialdehyde + H+ + NADH  (cytosol)
   Genes: YP_006967657.1

3. L-allo-Threonine Aldolase (THRA2i), EC 4.1.2.5
   L-Allo-threonine => Acetaldehyde + Glycine  (cytosol)
   Genes: YP_006970110.1 or YP_006970722.1

4. Threonine aldolase (THRAi), EC 4.1.2.5
   L-Threonine => Acetaldehyde + Glycine  (cytosol)
   Genes: YP_006970110.1 or YP_006970722.1

Genes: YP_006966803.1, YP_006967657.1, YP_006970110.1, YP_006970722.1